Reactions with no subsystem in Lactobacillus pontis DSM 8475
Subsystem of AGORA2 Lactobacillus pontis DSM 8475, a genome-scale metabolic model of Lactobacillus pontis DSM 8475, version 2.01. It holds 1 reaction.

reaction | equation | compartment | EC | gene rule | PMID
bio1 | 0.0079397 10-Formyltetrahydrofolate + 0.0079397 2-Demethylmenaquinone 8 + 0.0079397 5-Methyltetrahydrofolate + 0.0079397 acyl carrier protein + 0.0018061 Peptidoglycan polymer (n subunits) + 0.0079397 Adenosylcobalamin + 0.0018061 Anteisoheptadecanoyllipoteichoic acid (n=24), linked, unsubstituted + 0.0018061 Anteisoheptadecanoyllipoteichoic acid (n=24), linked, N-acetyl-D-glucosamine + 0.0018061 Anteisoheptadecanoyllipoteichoic acid (n=24), linked, D-alanine substituted + 0.0018061 Anteisoheptadecanoyllipoteichoic acid (n=24), linked, glucose substituted + 0.26756 L-alanine + 0.0079397 S-Adenosyl-L-methionine + 0.1934 L-arginine + 0.14833 L-asparagine + 0.14833 L-aspartate + 41.2914 ATP + 0.0079397 calcium(2+) + 0.0079397 Chloride + 0.0085871 cardiolipin (tetraoctadecanoyl, n-C18:0) + 0.0085871 cardiolipin (14-methyl-hexadecanoyl, anteiso-C17) + 0.0085871 cardiolipin (15-methyl-hexadecanoyl, iso-C17) + 0.0079397 Coenzyme A + 0.0079397 Co2+ + 0.026124 CTP + 0.0079397 Cu2+ + 0.056954 L-cysteine + 0.012496 dATP + 0.014377 dCTP + 0.014377 dGTP + DNA replication + 0.012496 dTTP + 0.0079397 Flavin adenine dinucleotide oxidized + 0.0079397 Fe2+ + 0.0079397 Fe3+ + 0.261 L-glutamine + 0.261 L-glutamate + 0.40933 Glycine + 0.0018061 glycerol teichoic acid (n=45), linked, unsubstituted + 0.0018061 glycerol teichoic acid (n=45), linked, D-ala substituted + 0.0018061 glycerol teichoic acid (n=45), linked, glucose substituted + 0.0079397 Reduced glutathione + 0.042403 GTP + 41.257 proton + 0.081948 L-histidine + 0.0018061 Isoheptadecanoyllipoteichoic acid (n=24), linked, unsubstituted + 0.0018061 Isoheptadecanoyllipoteichoic acid (n=24), linked, N-acetyl-D-glucosamine + 0.0018061 Isoheptadecanoyllipoteichoic acid (n=24), linked, D-alanine substituted + 0.0018061 Isoheptadecanoyllipoteichoic acid (n=24), linked, glucose substituted + 0.27043 L-isoleucine + 0.0079397 potassium + 0.34746 L-leucine + 0.3237 L-lysine + 0.1135 L-methionine + 0.0079397 magnesium + 0.0079397 Mn2+ + 0.0079397 Menaquinone 8 + 0.0079397 Nicotinamide adenine dinucleotide + 0.0079397 Nicotinamide adenine dinucleotide phosphate + 0.0085871 phosphatidylethanolamine (dioctadecanoyl, n-C18:0) + 0.0085871 Phosphatidylethanolamine (14-methyl-hexadecanoyl, anteiso-C17) + 0.0085871 Phosphatidylethanolamine (15-methyl-hexadecanoyl, iso-C17) + 0.0085871 Phosphatidylglycerol (dioctadecanoyl, n-C18:0) + 0.0085871 Phosphatidylglycerol (14-methyl-hexadecanoyl, anteiso-C17) + 0.0085871 Phosphatidylglycerol (15-methyl-hexadecanoyl, iso-C17) + 0.17619 L-phenylalanine + 0.0079397 Protoheme + 0.16103 L-proline + Protein biosynthesis + 0.0079397 Putrescine + 0.0079397 Pyridoxal 5-phosphate + 0.0079397 Ubiquinone-8 + 0.0079397 Riboflavin + RNA transcription + 0.21675 L-serine + 0.0079397 Siroheme + 0.0079397 sulfate + 0.0079397 Spermidine + 0.0018061 Stearoyllipoteichoic acid (n=24), linked, unsubstituted + 0.0018061 Stearoyllipoteichoic acid (n=24), linked, N-acetyl-D-glucosamine + 0.0018061 Stearoyllipoteichoic acid (n=24), linked, D-alanine substituted + 0.0018061 Stearoyllipoteichoic acid (n=24), linked, glucose substituted + 0.0018061 minor teichoic acid (acetylgalactosamine glucose phosphate, n=30) + 0.0079397 5,6,7,8-Tetrahydrofolate + 0.0079397 Thiamine diphosphate + 0.18684 L-threonine + 0.054496 L-tryptophan + 0.11104 L-tyrosine + 0.0018061 Undecaprenyl diphosphate + 0.028225 UTP + 0.30772 L-valine + 0.0079397 Zinc -> 0.0072242 Peptidoglycan polymer (n-1 subunits) + 41.257 ADP + 0.0079397 apoprotein + Produced biomass + 0.0079397 Cobinamide + 0.0079397 5,6-Dimethylbenzimidazole + 45.354 Water + 41.2491 hydrogenphosphate + 0.18489 Diphosphate | cytoplasm | - | - | -